Sphingolipid metabolism in Aeromonas cavernicola
Subsystem of Aeromonadaceae.ensembl (danielriosgarza/NutritionOrNature), a genome-scale metabolic model of Aeromonas cavernicola. It holds 6 reactions and 6 genes.
The model file names no subsystems; reactions are grouped by the subsystem or pathway that their identifiers have in BiGG, VMH, KEGG or MetaCyc, so a group may be only a fragment of its pathway.

1. beta-D-Galactosyl-1,4-beta-D-glucosylceramide galactohydrolase, EC 3.2.1.23
   LacCer + H2O ⇌ Glucocerebroside + Galactose  (cytosol)
   Genes: 1006623.3.peg.3930 or 1006623.3.peg.1717

2. Digalactosylceramide galactohydrolase, EC 3.2.1.22
   Digalactosylceramide + H2O ⇌ Cerebroside + Galactose  (cytosol)
   Genes: 2116700.3.peg.3744

3. Acylneuraminyl hydrolase, EC 3.2.1.18
   Cerebroside + Neu5Ac ⇌ H2O + GM4  (cytosol)
   Genes: 1006623.3.peg.1923

4. beta-D-Galactosyl-1,4-beta-D-glucosylceramide galactohydrolase, EC 3.2.1.23
   H2O + LacCer ⇌ beta D-Galactose + Glucocerebroside  (cytosol)
   Genes: 1006623.3.peg.3930 or 1006623.3.peg.1717

5. Sphingomyelin cholinephosphohydrolase, EC 3.1.4.12
   Sphingomyelin + H2O ⇌ Ceramide + H+ + Phosphocholine  (cytosol)
   Genes: 1006623.3.peg.2305

6. ceramide:phosphatidylcholine cholinephosphotransferase, EC 2.7.8.27
   Lecithin + Ceramide ⇌ 1,2-Diacyl-sn-glycerol + Sphingomyelin  (cytosol)
   Genes: 105751.6.peg.1669